EMBL GEMs Natronincola peptidivorans DSM 18979: Transport, Inner Membrane
Organism: Natronincola peptidivorans DSM 18979
87 reactions and 25 genes.
The model file names no subsystems; reactions are grouped by the subsystem or pathway that their identifiers have in BiGG, VMH, KEGG or MetaCyc, so a group may be only a fragment of its pathway.

1. 1,2 diacylglycerol transport via flipping (periplasm to cytoplasm, n-C12:0)
   1,2-Diacyl-sn-glycerol (didodecanoyl, n-C12:0) [periplasm] → 1,2-Diacyl-sn-glycerol (didodecanoyl, n-C12:0) [cytosol]

2. 1,2 diacylglycerol transport via flipping (periplasm to cytoplasm, n-C14:0)
   1,2-Diacyl-sn-glycerol (ditetradecanoyl, n-C14:0) [periplasm] → 1,2-Diacyl-sn-glycerol (ditetradecanoyl, n-C14:0) [cytosol]

3. 1,2 diacylglycerol transport via flipping (periplasm to cytoplasm, n-C16:0)
   1,2-Diacyl-sn-glycerol (dihexadecanoyl, n-C16:0) [periplasm] → 1,2-Diacyl-sn-glycerol (dihexadecanoyl, n-C16:0) [cytosol]

4. 1,2 diacylglycerol transport via flipping (periplasm to cytoplasm, n-C16:1)
   1,2-Diacyl-sn-glycerol (dihexadec-9-enoyl, n-C16:1) [periplasm] → 1,2-Diacyl-sn-glycerol (dihexadec-9-enoyl, n-C16:1) [cytosol]

5. 1,2 diacylglycerol transport via flipping (periplasm to cytoplasm, n-C18:0)
   1,2-Diacyl-sn-glycerol (dioctadecanoyl, n-C18:0) [periplasm] → 1,2-Diacyl-sn-glycerol (dioctadecanoyl, n-C18:0) [cytosol]

6. 1,2 diacylglycerol transport via flipping (periplasm to cytoplasm, n-C18:1)
   1,2-Diacyl-sn-glycerol (dioctadec-11-enoyl, n-C18:1) [periplasm] → 1,2-Diacyl-sn-glycerol (dioctadec-11-enoyl, n-C18:1) [cytosol]

7. 1,3-propanediol transporter (facilitated diffusion, periplasm)
   1,3-Propanediol [periplasm] ⇌ 1,3-Propanediol [cytosol]

8. 2-Acyl-sn-glycero-3-phosphoethanolamine (n-C12:0) transporter via facilitated diffusion (periplasm)
   2-Acyl-sn-glycero-3-phosphoethanolamine (n-C12:0) [periplasm] → 2-Acyl-sn-glycero-3-phosphoethanolamine (n-C12:0) [cytosol]

9. 2-Acyl-sn-glycero-3-phosphoethanolamine (n-C14:0) transporter via facilitated diffusion (periplasm)
   2-Acyl-sn-glycero-3-phosphoethanolamine (n-C14:0) [periplasm] → 2-Acyl-sn-glycero-3-phosphoethanolamine (n-C14:0) [cytosol]

10. 2-Acyl-sn-glycero-3-phosphoethanolamine (n-C16:0) transporter via facilitated diffusion (periplasm)
   2-Acyl-sn-glycero-3-phosphoethanolamine (n-C16:0) [periplasm] → 2-Acyl-sn-glycero-3-phosphoethanolamine (n-C16:0) [cytosol]

11. 2-Acyl-sn-glycero-3-phosphoethanolamine (n-C16:1) transporter via facilitated diffusion (periplasm)
   2-Acyl-sn-glycero-3-phosphoethanolamine (n-C16:1) [periplasm] → 2-Acyl-sn-glycero-3-phosphoethanolamine (n-C16:1) [cytosol]

12. 2-Acyl-sn-glycero-3-phosphoethanolamine (n-C18:0) transporter via facilitated diffusion (periplasm)
   2-Acyl-sn-glycero-3-phosphoethanolamine (n-C18:0) [periplasm] → 2-Acyl-sn-glycero-3-phosphoethanolamine (n-C18:0) [cytosol]

13. 2-Acyl-sn-glycero-3-phosphoethanolamine (n-C18:1) transporter via facilitated diffusion (periplasm)
   2-Acyl-sn-glycero-3-phosphoethanolamine (n-C18:1) [periplasm] → 2-Acyl-sn-glycero-3-phosphoethanolamine (n-C18:1) [cytosol]

14. 2-Acyl-sn-glycero-3-phosphoglycerol (n-C16:0) transporter via facilitated diffusion (periplasm)
   2-Acyl-sn-glycero-3-phosphoglycerol (n-C16:0) [periplasm] → 2-Acyl-sn-glycero-3-phosphoglycerol (n-C16:0) [cytosol]

15. H+/Isovalerate symport (periplasm)
   H+ [periplasm] + 3-Methylbutanoic acid [periplasm] → H+ [cytosol] + 3-Methylbutanoic acid [cytosol]
   Genes: WP_090446777.1

16. Na+/Isovalerate symport (periplasm)
   Sodium [periplasm] + 3-Methylbutanoic acid [periplasm] → Sodium [cytosol] + 3-Methylbutanoic acid [cytosol]
   Genes: WP_090446777.1

17. 3OXOADPt LPAREN pp RPAREN
   H+ [periplasm] + 3-Oxoadipate [periplasm] ⇌ H+ [cytosol] + 3-Oxoadipate [cytosol]

18. 4 hydroxyphenylacetate transport in via proton symport periplasm
   H+ [periplasm] + 4-Hydroxyphenylacetate [periplasm] → H+ [cytosol] + 4-Hydroxyphenylacetate [cytosol]
   Genes: WP_090444922.1

19. Acetoacetate transport via proton symport  (periplasm)
   Acetoacetate [periplasm] + H+ [periplasm] ⇌ Acetoacetate [cytosol] + H+ [cytosol]
   Genes: WP_090441558.1

20. Acetaldehyde reversible transport (periplasm)
   Acetaldehyde [periplasm] ⇌ Acetaldehyde [cytosol]
   Genes: none (spontaneous)

21. O-Acetyl-L-serine export via facilitated transport
   O-Acetyl-L-serine [cytosol] → O-Acetyl-L-serine [periplasm]
   Genes: WP_090444988.1

22. Acetate reversible transport via proton symport (periplasm)
   Acetate [periplasm] + H+ [periplasm] ⇌ Acetate [cytosol] + H+ [cytosol]
   Genes: WP_090446777.1

23. Na+/Acetate symport (periplasm)
   Acetate [periplasm] + Sodium [periplasm] ⇌ Acetate [cytosol] + Sodium [cytosol]
   Genes: WP_090446777.1

24. Adenine transport via proton symport (reversible) (periplasm)
   Adenine [periplasm] + H+ [periplasm] ⇌ Adenine [cytosol] + H+ [cytosol]
   Genes: WP_090439724.1

25. D-alanyl-D-alanine (DalaDala) transport via ABC system (periplasm)
   ATP [cytosol] + H2O [cytosol] + D-Alanyl-D-alanine [periplasm] → ADP [cytosol] + D-Alanyl-D-alanine [cytosol] + H+ [cytosol] + Phosphate [cytosol]

26. Arsenite transporter via sodium antiport (periplasm)
   Arsenite [cytosol] + Sodium [periplasm] → Sodium [cytosol] + Arsenite [periplasm]
   Genes: WP_090442823.1

27. L-aspartate transport in via proton symport (periplasm)
   L-Aspartate [periplasm] + H+ [periplasm] → L-Aspartate [cytosol] + H+ [cytosol]
   Genes: WP_090440097.1 or WP_090446231.1

28. Butyrate transport via proton symport, reversible (periplasm)
   Butyrate (n-C4:0) [periplasm] + H+ [periplasm] ⇌ Butyrate (n-C4:0) [cytosol] + H+ [cytosol]
   Genes: WP_090441558.1 or WP_090446777.1

29. Butyrate transport via sodium symport (periplasm)
   Butyrate (n-C4:0) [periplasm] + Sodium [periplasm] → Butyrate (n-C4:0) [cytosol] + Sodium [cytosol]
   Genes: WP_090446777.1

30. Chitobiose transport via PEP:Pyr PTS (periplasm)
   Phosphoenolpyruvate [cytosol] + N,N'-diacetylchitobiose [periplasm] → Diacetylchitobiose-6-phosphate [cytosol] + Pyruvate [cytosol]
   Genes: WP_090440353.1

31. Pyruvate reversible transport via proton symport (periplasm)
   H+ [periplasm] + Pyruvate [periplasm] ⇌ H+ [cytosol] + Pyruvate [cytosol]
   Genes: WP_090446777.1

32. CO2 transporter via diffusion (periplasm)
   CO2 [periplasm] ⇌ CO2 [cytosol]
   Genes: none (spontaneous)

33. D-arabinose transport via proton antiport (periplasm)
   H+ [periplasm] + D Arabinose [cytosol] → H+ [cytosol] + D Arabinose [periplasm]
   Genes: WP_090442114.1

34. Ethanol reversible transport via diffusion (periplasm)
   Ethanol [periplasm] ⇌ Ethanol [cytosol]
   Genes: none (spontaneous)

35. D-glucose transport via PEP:Pyr PTS (periplasm)
   Phosphoenolpyruvate [cytosol] + D-Glucose [periplasm] → D-Glucose 6-phosphate [cytosol] + Pyruvate [cytosol]
   Genes: WP_090440359.1 and WP_090446030.1

36. L-glutamate transport via proton symport, reversible (periplasm)
   L-Glutamate [periplasm] + H+ [periplasm] ⇌ L-Glutamate [cytosol] + H+ [cytosol]
   Genes: WP_090440097.1 or WP_090446231.1

37. Glycerol transport via channel (periplasm)
   Glycerol [cytosol] ⇌ Glycerol [periplasm]
   Genes: none (spontaneous)

38. Guanine transport in via proton symport (periplasm)
   Guanine [periplasm] + H+ [periplasm] → Guanine [cytosol] + H+ [cytosol]
   Genes: WP_090445083.1

39. H2O transport via diffusion (periplasm)
   H2O [periplasm] ⇌ H2O [cytosol]
   Genes: none (spontaneous)

40. H2s transport (periplasm)
   Hydrogen sulfide [cytosol] → Hydrogen sulfide [periplasm]
   Genes: none (spontaneous)

41. Hydrogen transport diffusion (periplasm)
   H2 [periplasm] ⇌ H2 [cytosol]
   Genes: none (spontaneous)

42. Hexanoate transport via proton symport, reversible (periplasm)
   H+ [periplasm] + Hexanoate (n-C6:0) [periplasm] ⇌ H+ [cytosol] + Hexanoate (n-C6:0) [cytosol]
   Genes: WP_090441558.1

43. Hypoxanthine transport in via proton symport (periplasm)
   H+ [periplasm] + Hypoxanthine [periplasm] → H+ [cytosol] + Hypoxanthine [cytosol]
   Genes: WP_090445083.1

44. Indole transport via proton symport, irreversible (periplasm)
   H+ [cytosol] + Indole [cytosol] → H+ [periplasm] + Indole [periplasm]
   Genes: WP_090443660.1

45. Lactose transport via proton symport (periplasm)
   H+ [periplasm] + Lactose [periplasm] ⇌ H+ [cytosol] + Lactose [cytosol]
   Genes: WP_090439648.1

46. Methanol reversible transport via diffusion (periplasm)
   Methanol [periplasm] ⇌ Methanol [cytosol]
   Genes: none (spontaneous)

47. Manganese (Mn+2) transport in via proton symport (periplasm)
   H+ [periplasm] + Mn2+ [periplasm] → H+ [cytosol] + Mn2+ [cytosol]
   Genes: WP_090439196.1

48. Nitrogen exchange, diffusion (periplasm)
   Nitrogen [periplasm] ⇌ Nitrogen [cytosol]

49. Oxalate:Formate antiporter (periplasm)
   Formate [cytosol] + Oxalate [periplasm] ⇌ Oxalate [cytosol] + Formate [periplasm]
   Genes: WP_090444145.1

50. Phosphatidate transport via ABC system (n-C12:0, periplasm)
   ATP [cytosol] + H2O [cytosol] + 1,2-didodecanoyl-sn-glycerol 3-phosphate [cytosol] → ADP [cytosol] + H+ [cytosol] + Phosphate [cytosol] + 1,2-didodecanoyl-sn-glycerol 3-phosphate [periplasm]
   Genes: WP_090443674.1 or WP_090446276.1 or WP_090446784.1

51. Phosphatidate transport via ABC system (n-C14:0, periplasm)
   ATP [cytosol] + H2O [cytosol] + 1,2-ditetradecanoyl-sn-glycerol 3-phosphate [cytosol] → ADP [cytosol] + H+ [cytosol] + Phosphate [cytosol] + 1,2-ditetradecanoyl-sn-glycerol 3-phosphate [periplasm]
   Genes: WP_090443674.1 or WP_090446276.1 or WP_090446784.1

52. Phosphatidate transport via ABC system (n-C16:0, periplasm)
   ATP [cytosol] + H2O [cytosol] + 1,2-dihexadecanoyl-sn-glycerol 3-phosphate [cytosol] → ADP [cytosol] + H+ [cytosol] + Phosphate [cytosol] + 1,2-dihexadecanoyl-sn-glycerol 3-phosphate [periplasm]
   Genes: WP_090443674.1 or WP_090446276.1 or WP_090446784.1

53. Phosphatidate transport via ABC system (n-C16:1, periplasm)
   ATP [cytosol] + H2O [cytosol] + 1,2-dihexadec-9-enoyl-sn-glycerol 3-phosphate [cytosol] → ADP [cytosol] + H+ [cytosol] + Phosphate [cytosol] + 1,2-dihexadec-9-enoyl-sn-glycerol 3-phosphate [periplasm]
   Genes: WP_090443674.1 or WP_090446276.1 or WP_090446784.1

54. Phosphatidate transport via ABC system (n-C18:0, periplasm)
   ATP [cytosol] + H2O [cytosol] + 1,2-dioctadecanoyl-sn-glycerol 3-phosphate [cytosol] → ADP [cytosol] + H+ [cytosol] + Phosphate [cytosol] + 1,2-dioctadecanoyl-sn-glycerol 3-phosphate [periplasm]
   Genes: WP_090443674.1 or WP_090446276.1 or WP_090446784.1

55. Phosphatidate transport via ABC system (n-C18:1, periplasm)
   ATP [cytosol] + H2O [cytosol] + 1,2-dioctadec-11-enoyl-sn-glycerol 3-phosphate [cytosol] → ADP [cytosol] + H+ [cytosol] + Phosphate [cytosol] + 1,2-dioctadec-11-enoyl-sn-glycerol 3-phosphate [periplasm]
   Genes: WP_090443674.1 or WP_090446276.1 or WP_090446784.1

56. Phenylacetic acid transport via sodium symport MSF
   Sodium [periplasm] + Phenylacetic acid [periplasm] ⇌ Sodium [cytosol] + Phenylacetic acid [cytosol]

57. Phosphatidylethanolamine transport via ABC system (n-C12:0, periplasm)
   ATP [cytosol] + H2O [cytosol] + Phosphatidylethanolamine (didodecanoyl, n-C12:0) [cytosol] → ADP [cytosol] + H+ [cytosol] + Phosphate [cytosol] + Phosphatidylethanolamine (didodecanoyl, n-C12:0) [periplasm]
   Genes: WP_090443674.1 or WP_090446276.1 or WP_090446784.1

58. Phosphatidylethanolamine transport via ABC system (n-C14:0, periplasm)
   ATP [cytosol] + H2O [cytosol] + Phosphatidylethanolamine (ditetradecanoyl, n-C14:0) [cytosol] → ADP [cytosol] + H+ [cytosol] + Phosphate [cytosol] + Phosphatidylethanolamine (ditetradecanoyl, n-C14:0) [periplasm]
   Genes: WP_090443674.1 or WP_090446276.1 or WP_090446784.1

59. Phosphatidylethanolamine transport via ABC system (n-C16:0, periplasm)
   ATP [cytosol] + H2O [cytosol] + Phosphatidylethanolamine (dihexadecanoyl, n-C16:0) [cytosol] → ADP [cytosol] + H+ [cytosol] + Phosphate [cytosol] + Phosphatidylethanolamine (dihexadecanoyl, n-C16:0) [periplasm]
   Genes: WP_090443674.1 or WP_090446276.1 or WP_090446784.1

60. Phosphatidylethanolamine transport via ABC system (n-C16:1, periplasm)
   ATP [cytosol] + H2O [cytosol] + Phosphatidylethanolamine (dihexadec-9enoyl, n-C16:1) [cytosol] → ADP [cytosol] + H+ [cytosol] + Phosphate [cytosol] + Phosphatidylethanolamine (dihexadec-9enoyl, n-C16:1) [periplasm]
   Genes: WP_090443674.1 or WP_090446276.1 or WP_090446784.1

61. Phosphatidylethanolamine transport via ABC system (n-C18:0, periplasm)
   ATP [cytosol] + H2O [cytosol] + Phosphatidylethanolamine (dioctadecanoyl, n-C18:0) [cytosol] → ADP [cytosol] + H+ [cytosol] + Phosphate [cytosol] + Phosphatidylethanolamine (dioctadecanoyl, n-C18:0) [periplasm]
   Genes: WP_090443674.1 or WP_090446276.1 or WP_090446784.1

62. Phosphatidylethanolamine transport via ABC system (n-C18:1, periplasm)
   ATP [cytosol] + H2O [cytosol] + Phosphatidylethanolamine (dioctadec-11-enoyl, n-C18:1) [cytosol] → ADP [cytosol] + H+ [cytosol] + Phosphate [cytosol] + Phosphatidylethanolamine (dioctadec-11-enoyl, n-C18:1) [periplasm]
   Genes: WP_090443674.1 or WP_090446276.1 or WP_090446784.1

63. Phosphatidylglycerol transport via ABC system (n-C12:0, periplasm)
   ATP [cytosol] + H2O [cytosol] + Phosphatidylglycerol (didodecanoyl, n-C12:0) [cytosol] → ADP [cytosol] + H+ [cytosol] + Phosphate [cytosol] + Phosphatidylglycerol (didodecanoyl, n-C12:0) [periplasm]
   Genes: WP_090443674.1 or WP_090446276.1 or WP_090446784.1

64. Phosphatidylglycerol transport via ABC system (n-C14:0, periplasm)
   ATP [cytosol] + H2O [cytosol] + Phosphatidylglycerol (ditetradecanoyl, n-C14:0) [cytosol] → ADP [cytosol] + H+ [cytosol] + Phosphate [cytosol] + Phosphatidylglycerol (ditetradecanoyl, n-C14:0) [periplasm]
   Genes: WP_090443674.1 or WP_090446276.1 or WP_090446784.1

65. Phosphatidylglycerol transport via ABC system (n-C16:0, periplasm)
   ATP [cytosol] + H2O [cytosol] + Phosphatidylglycerol (dihexadecanoyl, n-C16:0) [cytosol] → ADP [cytosol] + H+ [cytosol] + Phosphate [cytosol] + Phosphatidylglycerol (dihexadecanoyl, n-C16:0) [periplasm]
   Genes: WP_090443674.1 or WP_090446276.1 or WP_090446784.1

66. Phosphatidylglycerol transport via ABC system (n-C16:1, periplasm)
   ATP [cytosol] + H2O [cytosol] + Phosphatidylglycerol (dihexadec-9-enoyl, n-C16:1) [cytosol] → ADP [cytosol] + H+ [cytosol] + Phosphate [cytosol] + Phosphatidylglycerol (dihexadec-9-enoyl, n-C16:1) [periplasm]
   Genes: WP_090443674.1 or WP_090446276.1 or WP_090446784.1

67. Phosphatidylglycerol transport via ABC system (n-C18:0, periplasm)
   ATP [cytosol] + H2O [cytosol] + Phosphatidylglycerol (dioctadecanoyl, n-C18:0) [cytosol] → ADP [cytosol] + H+ [cytosol] + Phosphate [cytosol] + Phosphatidylglycerol (dioctadecanoyl, n-C18:0) [periplasm]
   Genes: WP_090443674.1 or WP_090446276.1 or WP_090446784.1

68. Phosphatidylglycerol transport via ABC system (n-C18:1, periplasm)
   ATP [cytosol] + H2O [cytosol] + Phosphatidylglycerol (dioctadec-11-enoyl, n-C18:1) [cytosol] → ADP [cytosol] + H+ [cytosol] + Phosphate [cytosol] + Phosphatidylglycerol (dioctadec-11-enoyl, n-C18:1) [periplasm]
   Genes: WP_090443674.1 or WP_090446276.1 or WP_090446784.1

69. Phosphatidylglycerophosphate transport via ABC system (n-C12:0, periplasm)
   ATP [cytosol] + H2O [cytosol] + Phosphatidylglycerophosphate (didodecanoyl, n-C12:0) [cytosol] → ADP [cytosol] + H+ [cytosol] + Phosphate [cytosol] + Phosphatidylglycerophosphate (didodecanoyl, n-C12:0) [periplasm]
   Genes: WP_090443674.1 or WP_090446276.1 or WP_090446784.1

70. Phosphatidylglycerophosphate transport via ABC system (n-C14:0, periplasm)
   ATP [cytosol] + H2O [cytosol] + Phosphatidylglycerophosphate (ditetradecanoyl, n-C14:0) [cytosol] → ADP [cytosol] + H+ [cytosol] + Phosphate [cytosol] + Phosphatidylglycerophosphate (ditetradecanoyl, n-C14:0) [periplasm]
   Genes: WP_090443674.1 or WP_090446276.1 or WP_090446784.1

71. Phosphatidylglycerophosphate transport via ABC system (n-C16:0, periplasm)
   ATP [cytosol] + H2O [cytosol] + Phosphatidylglycerophosphate (dihexadecanoyl, n-C16:0) [cytosol] → ADP [cytosol] + H+ [cytosol] + Phosphate [cytosol] + Phosphatidylglycerophosphate (dihexadecanoyl, n-C16:0) [periplasm]
   Genes: WP_090443674.1 or WP_090446276.1 or WP_090446784.1

72. Phosphatidylglycerophosphate transport via ABC system (n-C16:1, periplasm)
   ATP [cytosol] + H2O [cytosol] + Phosphatidylglycerophosphate (dihexadec-9-enoyl, n-C16:1) [cytosol] → ADP [cytosol] + H+ [cytosol] + Phosphate [cytosol] + Phosphatidylglycerophosphate (dihexadec-9-enoyl, n-C16:1) [periplasm]
   Genes: WP_090443674.1 or WP_090446276.1 or WP_090446784.1

73. Phosphatidylglycerophosphate transport via ABC system (n-C18:0, periplasm)
   ATP [cytosol] + H2O [cytosol] + Phosphatidylglycerophosphate (dioctadecanoyl, n-C18:0) [cytosol] → ADP [cytosol] + H+ [cytosol] + Phosphate [cytosol] + Phosphatidylglycerophosphate (dioctadecanoyl, n-C18:0) [periplasm]
   Genes: WP_090443674.1 or WP_090446276.1 or WP_090446784.1

74. Phosphatidylglycerophosphate transport via ABC system (n-C18:1, periplasm)
   ATP [cytosol] + H2O [cytosol] + Phosphatidylglycerophosphate (dioctadec-11-enoyl, n-C18:1) [cytosol] → ADP [cytosol] + H+ [cytosol] + Phosphate [cytosol] + Phosphatidylglycerophosphate (dioctadec-11-enoyl, n-C18:1) [periplasm]
   Genes: WP_090443674.1 or WP_090446276.1 or WP_090446784.1

75. Phosphate transport in via three Na+ symporter (periplasm)
   3 Sodium [periplasm] + Phosphate [periplasm] → 3 Sodium [cytosol] + Phosphate [cytosol]
   Genes: WP_090442716.1

76. Inorganic diphosphatase (one proton translocation) (periplasm), EC 3.6.1.1
   H2O [cytosol] + Diphosphate [cytosol] → 2 Phosphate [cytosol] + H+ [periplasm]
   Genes: WP_090446631.1

77. H+/Propionate symporter (periplasm)
   H+ [periplasm] + Propionate (n-C3:0) [periplasm] → H+ [cytosol] + Propionate (n-C3:0) [cytosol]
   Genes: WP_090446777.1

78. Na+/Propionate symporter (periplasm)
   Sodium [periplasm] + Propionate (n-C3:0) [periplasm] → Sodium [cytosol] + Propionate (n-C3:0) [cytosol]
   Genes: WP_090446777.1

79. Putrescine transport via ABC system (periplasm), EC 3.6.3.31
   ATP [cytosol] + H2O [cytosol] + Putrescine [periplasm] → ADP [cytosol] + H+ [cytosol] + Phosphate [cytosol] + Putrescine [cytosol]
   Genes: WP_090440461.1

80. Pyruvate transport via sodium symport
   Sodium [periplasm] + Pyruvate [periplasm] → Sodium [cytosol] + Pyruvate [cytosol]
   Genes: WP_090446777.1

81. D-ribose transport via ABC system (periplasm), EC 3.6.3.17
   ATP [cytosol] + H2O [cytosol] + D-Ribose [periplasm] → ADP [cytosol] + H+ [cytosol] + Phosphate [cytosol] + D-Ribose [cytosol]
   Genes: WP_090440624.1

82. L-serine via sodium symport (periplasm)
   Sodium [periplasm] + L-Serine [periplasm] → Sodium [cytosol] + L-Serine [cytosol]
   Genes: WP_090446228.1

83. L-threonine  via sodium symport (periplasm)
   Sodium [periplasm] + L-Threonine [periplasm] → Sodium [cytosol] + L-Threonine [cytosol]
   Genes: WP_090446228.1

84. Arsenate reversible transport via symport (periplasm)
   H+ [periplasm] + Arsenate [periplasm] ⇌ Arsenate [cytosol] + H+ [cytosol]

85. Arsenate transporter via sodium antiport (periplasm)
   Arsenate [cytosol] + Sodium [periplasm] → Sodium [cytosol] + Arsenate [periplasm]
   Genes: WP_090442823.1

86. L-cysteine uptake via ABC system (periplasm), EC 3.6.3.21
   ATP [cytosol] + H2O [cytosol] + L-Cysteine [periplasm] → ADP [cytosol] + L-Cysteine [cytosol] + H+ [cytosol] + Phosphate [cytosol]

87. L-cysteine export via facilitated transport
   L-Cysteine [cytosol] → L-Cysteine [periplasm]
   Genes: WP_090444988.1

Genes: WP_090446777.1, WP_090444922.1, WP_090441558.1, WP_090444988.1, WP_090439724.1, WP_090442823.1, WP_090440097.1, WP_090446231.1, WP_090440353.1, WP_090442114.1, WP_090440359.1, WP_090446030.1, WP_090445083.1, WP_090443660.1, WP_090439648.1, WP_090439196.1, WP_090444145.1, WP_090443674.1, WP_090446276.1, WP_090446784.1, WP_090442716.1, WP_090446631.1, WP_090440461.1, WP_090440624.1, WP_090446228.1